Pantoea_conspicua (RamanLab/Metabolic-Modelling-of-the-ISS-Microbiome): Methane metabolism
Organism: Pantoea conspicua
3 reactions and 3 genes.
The model file names no subsystems; reactions are grouped by the subsystem or pathway that their identifiers have in BiGG, VMH, KEGG or MetaCyc, so a group may be only a fragment of its pathway.

1. ATP:D-fructose-6-phosphate 1-phosphotransferase, EC 2.7.1.11
   ATP + D-fructose-6-phosphate <=> ADP + H+ + D-fructose-1,6-bisphosphate  (cytosol)
   Genes: HA41_RS05500
   Rhea 16112; KEGG R00756; MetaNetX MNXR138694

2. D-Fructose-1,6-bisphosphate 1-phosphohydrolase, EC 3.1.3.11
   H2O + D-fructose-1,6-bisphosphate => Phosphate + D-fructose-6-phosphate  (cytosol)
   Genes: HA41_RS09560
   Rhea 11065, 11067; KEGG R00762; MetaNetX MNXR138346

3. D-fructose-1,6-bisphosphate D-glyceraldehyde-3-phosphate-lyase (glycerone-phosphate-forming), EC 4.1.2.13
   D-fructose-1,6-bisphosphate <=> Glycerone-phosphate + Glyceraldehyde3-phosphate  (cytosol)
   Genes: HA41_RS10115
   Rhea 14732; KEGG R01068; MetaNetX MNXR99459